Glycosaminoglycan biosynthesis - heparan sulfate / heparin - Luidia clathrata (European starfish)
KEGG pathway arun00534
Organism: Luidia clathrata (European starfish) (Eukaryotes > Animals > other Deuterostomes > Echinoderms)
The steps and any description are KEGG's general ones. This genome's genes are matched to them by orthology.
Class: Metabolism > Glycan biosynthesis and metabolism

[Glycosaminoglycan biosynthesis, linkage tetrasaccharide (module M00057, complete in this genome)]
Step 1: [Protein]-L-serine => (Xyl)1 (Ser)1. UDP-D-xylose + [Protein]-L-serine <=> UDP + G00154 (R05925, EC 2.4.2.26). Catalysed by protein xylosyltransferase: 117292283.
Step 2: (Xyl)1 (Ser)1 => (Gal)1 (Xyl)1 (Ser)1. UDP-D-galactose + G00154 <=> UDP + G00155 (R05926, EC 2.4.1.133). Catalysed by xylosylprotein 4-beta-galactosyltransferase: 117295030.
Step 3: (Gal)1 (Xyl)1 (Ser)1 => (Gal)2 (Xyl)1 (Ser)1. UDP-D-galactose + G00155 <=> UDP + G00156 (R05927, EC 2.4.1.134). Catalysed by galactosylxylosylprotein 3-beta-galactosyltransferase: 117302355, 117302507.
Step 4: (Gal)2 (Xyl)1 (Ser)1 => (Gal)2 (GlcA)1 (Xyl)1 (Ser)1. UDP-D-glucuronate + G00156 <=> UDP + G00157 (R05928, EC 2.4.1.135). Catalysed by galactosylgalactosylxylosylprotein 3-beta-glucuronosyltransferase 3: 117288538.

[Glycosaminoglycan biosynthesis, heparan sulfate backbone (module M00059, complete in this genome)]
Step 1: (Gal)2 (GlcA)1 (Xyl)1 (Ser)1 => (Gal)2 (GlcA)1 (GlcNAc)1 (Xyl)1 (Ser)1. UDP-N-acetyl-D-glucosamine + G00157 <=> UDP + G00162 (R05930, EC 2.4.1.223). Catalysed by alpha-1,4-N-acetylglucosaminyltransferase EXTL3: 117300762.
Step 2: (Gal)2 (GlcA)1 (GlcNAc)1 (Xyl)1 (Ser)1 => (Gal)2 (GlcA)2 (GlcNAc)1 (Xyl)1 (Ser)1. UDP-D-glucuronate + G00162 <=> UDP + G00163 (R05935, EC 2.4.1.225). Catalysed by glucuronyl/N-acetylglucosaminyl transferase EXT1: 117301143; glucuronyl/N-acetylglucosaminyl transferase EXT2: 117291505.
Step 3: (Gal)2 (GlcA)2 (GlcNAc)1 (Xyl)1 (Ser)1 => (Gal)2 (GlcA)2 (GlcNAc)2 (Xyl)1 (Ser)1. UDP-N-acetyl-D-glucosamine + G00163 <=> UDP + G00164 (R05936, EC 2.4.1.224). Catalysed by alpha-1,4-N-acetylglucosaminyltransferase EXTL3: 117300762.

[Further reactions]
  G00164 + UDP-D-glucuronate <=> G00165 + UDP (R10138, EC 2.4.1.225). Catalysed by glucuronyl/N-acetylglucosaminyl transferase EXT1: 117301143; glucuronyl/N-acetylglucosaminyl transferase EXT2: 117291505.
  G00165 + UDP-N-acetyl-D-glucosamine <=> G13062 + UDP (R10139, EC 2.4.1.224). Catalysed by glucuronyl/N-acetylglucosaminyl transferase EXT1: 117301143; glucuronyl/N-acetylglucosaminyl transferase EXT2: 117291505.

[Other genes on the map]
  117303825: bifunctional heparan sulfate N-deacetylase/N-sulfotransferase 3-like [K02577; EC 3.5.1.-, 2.8.2.8]
  117303988: bifunctional heparan sulfate N-deacetylase/N-sulfotransferase 4-like [K02578; EC 3.5.1.-, 2.8.2.8]
  117302711: D-glucuronyl C5-epimerase B-like isoform X1 [K01793; EC 5.1.3.17]
  117295747: uronyl 2-sulfotransferase-like [K02513; EC 2.8.2.-]
  117296315: uronyl 2-sulfotransferase-like [K02513; EC 2.8.2.-]
  117296543: uronyl 2-sulfotransferase-like isoform X1 [K02513; EC 2.8.2.-]
  117303356: heparan sulfate 2-O-sulfotransferase 1-like [K02513; EC 2.8.2.-]
  117298232: heparan-sulfate 6-O-sulfotransferase 1-A-like [K02514; EC 2.8.2.-]
  117298994: heparan-sulfate 6-O-sulfotransferase 1-A-like [K02514; EC 2.8.2.-]
  117300914: heparan sulfate glucosamine 3-O-sulfotransferase 1-like [K01024; EC 2.8.2.23]
  117292506: heparan sulfate glucosamine 3-O-sulfotransferase 5-like [K07809; EC 2.8.2.30]
  117292917: heparan sulfate glucosamine 3-O-sulfotransferase 1-like [K07809; EC 2.8.2.30]
  117293255: heparan sulfate glucosamine 3-O-sulfotransferase 5-like [K07809; EC 2.8.2.30]
  117300719: heparan sulfate glucosamine 3-O-sulfotransferase 1-like [K07809; EC 2.8.2.30]
  117301391: heparan sulfate glucosamine 3-O-sulfotransferase 6-like [K07809; EC 2.8.2.30]
  117300718: heparan sulfate glucosamine 3-O-sulfotransferase 1-like [K08104; EC 2.8.2.23]

[Modules complete in this genome]
  Glycosaminoglycan biosynthesis, linkage tetrasaccharide (M00057)
  Glycosaminoglycan biosynthesis, heparan sulfate backbone (M00059)
